Organism: Rattus norvegicus (translated from human by orthology)

Regulation collected from pathway and interaction resources:
Binding partners, no direction known: Trim28 [HINT, HPRD; PMID 33961781, 35271311, 16568080]

Target: Znf689
Identifier: Q99PJ7
Protein name: Zinc finger protein 689